Galactose metabolism in Talaromyces pinophilus

Class: Carbohydrate metabolism. Proteins placed by automatic annotation (unreviewed entries).

Member: UDP-glucose--hexose-1-phosphate uridylyltransferase (EC 2.7.7.12). Genes: TCE0_022f06720 (A0A6V8H7L4)
  alpha-D-galactose 1-phosphate + UDP-alpha-D-glucose = alpha-D-glucose 1-phosphate + UDP-alpha-D-galactose [RHEA:13989]
Member: UDP-glucose 4-epimerase (EC 5.1.3.2). Genes: TCE0_017r03932 (A0A6V8H2P5)
  UDP-alpha-D-glucose = UDP-alpha-D-galactose [RHEA:22168]
